MapMan bin: Vesicle trafficking > endocytic trafficking > ubiquitylated cargo adaptation
Species: Oryza brachyantha
Database: MapMan bin assignment (PLAZA 5.0)
Identifier: 22.4.3
Parent bin: Vesicle trafficking > endocytic trafficking
Child terms with annotated genes: Vesicle trafficking > endocytic trafficking > ubiquitylated cargo adaptation > ubiquitin adaptor protein (TOL) (10); Vesicle trafficking > endocytic trafficking > ubiquitylated cargo adaptation > cargo deubiquitination (6)

Vesicle trafficking > endocytic trafficking > ubiquitylated cargo adaptation > ubiquitin adaptor protein (TOL) (10):
- LOC102701662 (TOM1-like protein 9)
- LOC102702070 (TOM1-like protein 1)
- LOC102707969 (TOM1-like protein 9)
- LOC102711551 (TOM1-like protein 5)
- LOC102716729 (TOM1-like protein 3)
- LOC102721334 (TOM1-like protein 9)
- OB01G44440
- OB05G20540
- OB05G27640
- OB10G26840

Vesicle trafficking > endocytic trafficking > ubiquitylated cargo adaptation > cargo deubiquitination (6):
LOC102703622, LOC102712024, LOC102712302, LOC102717105, OB01G26430, OB01G26440
